Proline biosynthesis in Salinarchaeum Harcht-Bsk1

Genome GCF_000403645.1 (Euryarchaeota); 4 of 4 orthologous groups present.

- ProB, Glutamate 5-kinase (COG0263; EC 2.7.2.11): L593_RS14640 (WP_020447755.1, 286 aa)
- ProA, Gamma-glutamyl phosphate reductase (COG0014; EC 1.2.1.41): L593_RS14645 (WP_020447756.1, 496 aa)
- ProC, Pyrroline-5-carboxylate reductase (COG0345; EC 1.5.1.2): L593_RS14635 (WP_049894199.1, 258 aa)
- OCDMu, Ornithine cyclodeaminase (COG2423; EC 4.3.1.12): L593_RS08110 (WP_020446467.1, 335 aa), L593_RS14610 (WP_020447749.1, 331 aa)
